EMBL GEMs Nitrospira japonica: Transport, Inner Membrane
Organism: Nitrospira japonica
88 reactions and 25 genes.
The model file names no subsystems; reactions are grouped by the subsystem or pathway that their identifiers have in BiGG, VMH, KEGG or MetaCyc, so a group may be only a fragment of its pathway.

1. 2-Acyl-sn-glycero-3-phosphoethanolamine (n-C12:0) transporter via facilitated diffusion (periplasm)
   2-Acyl-sn-glycero-3-phosphoethanolamine (n-C12:0) [periplasm] -> 2-Acyl-sn-glycero-3-phosphoethanolamine (n-C12:0) [cytosol]

2. 2-Acyl-sn-glycero-3-phosphoethanolamine (n-C14:0) transporter via facilitated diffusion (periplasm)
   2-Acyl-sn-glycero-3-phosphoethanolamine (n-C14:0) [periplasm] -> 2-Acyl-sn-glycero-3-phosphoethanolamine (n-C14:0) [cytosol]

3. 2-Acyl-sn-glycero-3-phosphoethanolamine (n-C14:1) transporter via facilitated diffusion (periplasm)
   2-Acyl-sn-glycero-3-phosphoethanolamine (n-C14:1) [periplasm] -> 2-Acyl-sn-glycero-3-phosphoethanolamine (n-C14:1) [cytosol]

4. 2-Acyl-sn-glycero-3-phosphoethanolamine (n-C16:0) transporter via facilitated diffusion (periplasm)
   2-Acyl-sn-glycero-3-phosphoethanolamine (n-C16:0) [periplasm] -> 2-Acyl-sn-glycero-3-phosphoethanolamine (n-C16:0) [cytosol]

5. 2-Acyl-sn-glycero-3-phosphoethanolamine (n-C16:1) transporter via facilitated diffusion (periplasm)
   2-Acyl-sn-glycero-3-phosphoethanolamine (n-C16:1) [periplasm] -> 2-Acyl-sn-glycero-3-phosphoethanolamine (n-C16:1) [cytosol]

6. 2-Acyl-sn-glycero-3-phosphoethanolamine (n-C18:1) transporter via facilitated diffusion (periplasm)
   2-Acyl-sn-glycero-3-phosphoethanolamine (n-C18:1) [periplasm] -> 2-Acyl-sn-glycero-3-phosphoethanolamine (n-C18:1) [cytosol]

7. 2-Acyl-sn-glycero-3-phosphoglycerol (n-C12:0) transporter via facilitated diffusion (periplasm)
   2-Acyl-sn-glycero-3-phosphoglycerol (n-C12:0) [periplasm] -> 2-Acyl-sn-glycero-3-phosphoglycerol (n-C12:0) [cytosol]

8. 2-Acyl-sn-glycero-3-phosphoglycerol (n-C14:0) transporter via facilitated diffusion (periplasm)
   2-Acyl-sn-glycero-3-phosphoglycerol (n-C14:0) [periplasm] -> 2-Acyl-sn-glycero-3-phosphoglycerol (n-C14:0) [cytosol]

9. 2-Acyl-sn-glycero-3-phosphoglycerol (n-C14:1) transporter via facilitated diffusion (periplasm)
   2-Acyl-sn-glycero-3-phosphoglycerol (n-C14:1) [periplasm] -> 2-Acyl-sn-glycero-3-phosphoglycerol (n-C14:1) [cytosol]

10. 2-Acyl-sn-glycero-3-phosphoglycerol (n-C16:0) transporter via facilitated diffusion (periplasm)
   2-Acyl-sn-glycero-3-phosphoglycerol (n-C16:0) [periplasm] -> 2-Acyl-sn-glycero-3-phosphoglycerol (n-C16:0) [cytosol]

11. 2-Acyl-sn-glycero-3-phosphoglycerol (n-C16:1) transporter via facilitated diffusion (periplasm)
   2-Acyl-sn-glycero-3-phosphoglycerol (n-C16:1) [periplasm] -> 2-Acyl-sn-glycero-3-phosphoglycerol (n-C16:1) [cytosol]

12. 2-Acyl-sn-glycero-3-phosphoglycerol (n-C18:0) transporter via facilitated diffusion (periplasm)
   2-Acyl-sn-glycero-3-phosphoglycerol (n-C18:0) [periplasm] -> 2-Acyl-sn-glycero-3-phosphoglycerol (n-C18:0) [cytosol]

13. 2-Acyl-sn-glycero-3-phosphoglycerol (n-C18:1) transporter via facilitated diffusion (periplasm)
   2-Acyl-sn-glycero-3-phosphoglycerol (n-C18:1) [periplasm] -> 2-Acyl-sn-glycero-3-phosphoglycerol (n-C18:1) [cytosol]

14. 4-hydroxybenzoaldehyde transport in via proton symport  (periplasm)
   H+ [periplasm] + 4-Hydroxybenzaldehyde [periplasm] -> H+ [cytosol] + 4-Hydroxybenzaldehyde [cytosol]

15. 4 hydroxyphenylacetate transport in via proton symport periplasm
   H+ [periplasm] + 4-Hydroxyphenylacetate [periplasm] -> H+ [cytosol] + 4-Hydroxyphenylacetate [cytosol]

16. Na+/Acetate symport (periplasm)
   Acetate [periplasm] + Sodium [periplasm] <-> Acetate [cytosol] + Sodium [cytosol]

17. D-alanyl-D-alanine (DalaDala) transport via ABC system (periplasm)
   ATP [cytosol] + H2O [cytosol] + D-Alanyl-D-alanine [periplasm] -> ADP [cytosol] + D-Alanyl-D-alanine [cytosol] + H+ [cytosol] + Phosphate [cytosol]

18. Arsenite transporter via sodium antiport (periplasm)
   Arsenite [cytosol] + Sodium [periplasm] -> Sodium [cytosol] + Arsenite [periplasm]
   Genes: WP_080887185.1

19. Benzoate transport in via proton symport (periplasm)
   H+ [periplasm] + Benzoate [periplasm] -> H+ [cytosol] + Benzoate [cytosol]
   Genes: WP_080887263.1

20. CO2 transporter via diffusion (periplasm)
   CO2 [periplasm] <-> CO2 [cytosol]
   Genes: none (spontaneous)

21. Chromate transport via ABC system (periplasm)
   ATP [cytosol] + H2O [cytosol] + Chromate [periplasm] -> ADP [cytosol] + H+ [cytosol] + Phosphate [cytosol] + Chromate [cytosol]
   Genes: WP_080887296.1 and WP_080887297.1 and WP_080887299.1 and WP_080888592.1

22. L-cysteine export via facilitated transport
   L-Cysteine [cytosol] -> L-Cysteine [periplasm]
   Genes: WP_080886644.1

23. D-alanine transport in via proton symport (periplasm)
   D-Alanine [periplasm] + H+ [periplasm] -> D-Alanine [cytosol] + H+ [cytosol]

24. D-arabinose transport via proton antiport (periplasm)
   H+ [periplasm] + D Arabinose [cytosol] -> H+ [cytosol] + D Arabinose [periplasm]

25. Ethanol reversible transport via diffusion (periplasm)
   Ethanol [periplasm] <-> Ethanol [cytosol]
   Genes: none (spontaneous)

26. Fatty-acid--CoA ligase (isobutanoate transport via vectoral Co-A coupling)
   ATP [cytosol] + CoA [cytosol] + H+ [periplasm] + Isobutyrate [periplasm] -> AMP [cytosol] + H+ [cytosol] + Diphosphate [cytosol] + Isobutyryl-CoA [cytosol]

27. Fatty-acid--CoA ligase (butanoate transport via vectoral Co-A coupling)
   ATP [cytosol] + CoA [cytosol] + Butyrate (n-C4:0) [periplasm] + H+ [periplasm] -> AMP [cytosol] + Butanoyl-CoA [cytosol] + H+ [cytosol] + Diphosphate [cytosol]

28. Iron (III) transport via ABC system (GTP) (periplasm)
   GTP [cytosol] + H2O [cytosol] + Fe3+ [periplasm] -> Fe3+ [cytosol] + GDP [cytosol] + H+ [cytosol] + Phosphate [cytosol]

29. Enterochelin transport2 via ABC system periplasm
   ATP [cytosol] + Enterochelin [cytosol] + H2O [cytosol] -> ADP [cytosol] + H+ [cytosol] + Phosphate [cytosol] + Enterochelin [periplasm]
   Genes: WP_080885335.1

30. Sn-glycerol-3-phosphoethanolamine transport via ABC system (periplasm)
   ATP [cytosol] + H2O [cytosol] + Sn-Glycero-3-phosphoethanolamine [periplasm] -> ADP [cytosol] + Sn-Glycero-3-phosphoethanolamine [cytosol] + H+ [cytosol] + Phosphate [cytosol]

31. D-galacturonate transport via proton symport, reversible (periplasm)
   D-Galacturonate [periplasm] + H+ [periplasm] <-> D-Galacturonate [cytosol] + H+ [cytosol]

32. D-glucuronate transport via proton symport, reversible (periplasm)
   D-Glucuronate [periplasm] + H+ [periplasm] <-> D-Glucuronate [cytosol] + H+ [cytosol]

33. Glycerol-3-phosphate : phosphate antiporter (periplasm)
   Phosphate [cytosol] + Glycerol 3-phosphate [periplasm] -> Glycerol 3-phosphate [cytosol] + Phosphate [periplasm]

34. Glycerol transport via channel (periplasm)
   Glycerol [cytosol] <-> Glycerol [periplasm]
   Genes: none (spontaneous)

35. Guanine transport via diffusion (periplasm)
   Guanine [periplasm] <-> Guanine [cytosol]

36. H2O transport via diffusion (periplasm)
   H2O [periplasm] <-> H2O [cytosol]
   Genes: none (spontaneous)

37. Hydrogen transport diffusion (periplasm)
   H2 [periplasm] <-> H2 [cytosol]
   Genes: none (spontaneous)

38. Hypoxanthine transport (periplasm)
   Hypoxanthine [periplasm] <-> Hypoxanthine [cytosol]

39. L-isoleucine transport via ABC system (periplasm)
   ATP [cytosol] + H2O [cytosol] + L-Isoleucine [periplasm] -> ADP [cytosol] + H+ [cytosol] + L-Isoleucine [cytosol] + Phosphate [cytosol]

40. KDO(2)-lipid IV A transport via ABC system (periplasm)
   ATP [cytosol] + H2O [cytosol] + KDO(2)-lipid IV(A) [cytosol] -> ADP [cytosol] + H+ [cytosol] + Phosphate [cytosol] + KDO(2)-lipid IV(A) [periplasm]
   Genes: WP_080884921.1

41. L-lysine transport in via proton symport (periplasm)
   H+ [periplasm] + L-Lysine [periplasm] -> H+ [cytosol] + L-Lysine [cytosol]

42. Methanol reversible transport via diffusion (periplasm)
   Methanol [periplasm] <-> Methanol [cytosol]
   Genes: none (spontaneous)

43. Phosphatidate transport via ABC system (n-C12:0, periplasm)
   ATP [cytosol] + H2O [cytosol] + 1,2-didodecanoyl-sn-glycerol 3-phosphate [cytosol] -> ADP [cytosol] + H+ [cytosol] + Phosphate [cytosol] + 1,2-didodecanoyl-sn-glycerol 3-phosphate [periplasm]
   Genes: WP_080884921.1 or WP_080888603.1

44. Phosphatidate transport via ABC system (n-C14:0, periplasm)
   ATP [cytosol] + H2O [cytosol] + 1,2-ditetradecanoyl-sn-glycerol 3-phosphate [cytosol] -> ADP [cytosol] + H+ [cytosol] + Phosphate [cytosol] + 1,2-ditetradecanoyl-sn-glycerol 3-phosphate [periplasm]
   Genes: WP_080884921.1 or WP_080888603.1

45. Phosphatidate transport via ABC system (n-C14:1, periplasm)
   ATP [cytosol] + H2O [cytosol] + 1,2-ditetradec-7-enoyl-sn-glycerol 3-phosphate [cytosol] -> ADP [cytosol] + H+ [cytosol] + Phosphate [cytosol] + 1,2-ditetradec-7-enoyl-sn-glycerol 3-phosphate [periplasm]
   Genes: WP_080884921.1 or WP_080888603.1

46. Phosphatidate transport via ABC system (n-C16:0, periplasm)
   ATP [cytosol] + H2O [cytosol] + 1,2-dihexadecanoyl-sn-glycerol 3-phosphate [cytosol] -> ADP [cytosol] + H+ [cytosol] + Phosphate [cytosol] + 1,2-dihexadecanoyl-sn-glycerol 3-phosphate [periplasm]
   Genes: WP_080884921.1 or WP_080888603.1

47. Phosphatidate transport via ABC system (n-C16:1, periplasm)
   ATP [cytosol] + H2O [cytosol] + 1,2-dihexadec-9-enoyl-sn-glycerol 3-phosphate [cytosol] -> ADP [cytosol] + H+ [cytosol] + Phosphate [cytosol] + 1,2-dihexadec-9-enoyl-sn-glycerol 3-phosphate [periplasm]
   Genes: WP_080884921.1 or WP_080888603.1

48. Phosphatidate transport via ABC system (n-C18:0, periplasm)
   ATP [cytosol] + H2O [cytosol] + 1,2-dioctadecanoyl-sn-glycerol 3-phosphate [cytosol] -> ADP [cytosol] + H+ [cytosol] + Phosphate [cytosol] + 1,2-dioctadecanoyl-sn-glycerol 3-phosphate [periplasm]
   Genes: WP_080884921.1 or WP_080888603.1

49. Phosphatidate transport via ABC system (n-C18:1, periplasm)
   ATP [cytosol] + H2O [cytosol] + 1,2-dioctadec-11-enoyl-sn-glycerol 3-phosphate [cytosol] -> ADP [cytosol] + H+ [cytosol] + Phosphate [cytosol] + 1,2-dioctadec-11-enoyl-sn-glycerol 3-phosphate [periplasm]
   Genes: WP_080884921.1 or WP_080888603.1

50. Phosphatidylethanolamine transport via ABC system (n-C12:0, periplasm)
   ATP [cytosol] + H2O [cytosol] + Phosphatidylethanolamine (didodecanoyl, n-C12:0) [cytosol] -> ADP [cytosol] + H+ [cytosol] + Phosphate [cytosol] + Phosphatidylethanolamine (didodecanoyl, n-C12:0) [periplasm]
   Genes: WP_080884921.1 or WP_080888603.1

51. Phosphatidylethanolamine transport via ABC system (n-C14:0, periplasm)
   ATP [cytosol] + H2O [cytosol] + Phosphatidylethanolamine (ditetradecanoyl, n-C14:0) [cytosol] -> ADP [cytosol] + H+ [cytosol] + Phosphate [cytosol] + Phosphatidylethanolamine (ditetradecanoyl, n-C14:0) [periplasm]
   Genes: WP_080884921.1 or WP_080888603.1

52. Phosphatidylethanolamine transport via ABC system (n-C14:1, periplasm)
   ATP [cytosol] + H2O [cytosol] + Phosphatidylethanolamine (ditetradec-7-enoyl, n-C14:1) [cytosol] -> ADP [cytosol] + H+ [cytosol] + Phosphate [cytosol] + Phosphatidylethanolamine (ditetradec-7-enoyl, n-C14:1) [periplasm]
   Genes: WP_080884921.1 or WP_080888603.1

53. Phosphatidylethanolamine transport via ABC system (n-C16:0, periplasm)
   ATP [cytosol] + H2O [cytosol] + Phosphatidylethanolamine (dihexadecanoyl, n-C16:0) [cytosol] -> ADP [cytosol] + H+ [cytosol] + Phosphate [cytosol] + Phosphatidylethanolamine (dihexadecanoyl, n-C16:0) [periplasm]
   Genes: WP_080884921.1 or WP_080888603.1

54. Phosphatidylethanolamine transport via ABC system (n-C16:1, periplasm)
   ATP [cytosol] + H2O [cytosol] + Phosphatidylethanolamine (dihexadec-9enoyl, n-C16:1) [cytosol] -> ADP [cytosol] + H+ [cytosol] + Phosphate [cytosol] + Phosphatidylethanolamine (dihexadec-9enoyl, n-C16:1) [periplasm]
   Genes: WP_080884921.1 or WP_080888603.1

55. Phosphatidylethanolamine transport via ABC system (n-C18:0, periplasm)
   ATP [cytosol] + H2O [cytosol] + Phosphatidylethanolamine (dioctadecanoyl, n-C18:0) [cytosol] -> ADP [cytosol] + H+ [cytosol] + Phosphate [cytosol] + Phosphatidylethanolamine (dioctadecanoyl, n-C18:0) [periplasm]
   Genes: WP_080884921.1 or WP_080888603.1

56. Phosphatidylethanolamine transport via ABC system (n-C18:1, periplasm)
   ATP [cytosol] + H2O [cytosol] + Phosphatidylethanolamine (dioctadec-11-enoyl, n-C18:1) [cytosol] -> ADP [cytosol] + H+ [cytosol] + Phosphate [cytosol] + Phosphatidylethanolamine (dioctadec-11-enoyl, n-C18:1) [periplasm]
   Genes: WP_080884921.1 or WP_080888603.1

57. Phosphatidylglycerol transport via ABC system (n-C12:0, periplasm)
   ATP [cytosol] + H2O [cytosol] + Phosphatidylglycerol (didodecanoyl, n-C12:0) [cytosol] -> ADP [cytosol] + H+ [cytosol] + Phosphate [cytosol] + Phosphatidylglycerol (didodecanoyl, n-C12:0) [periplasm]
   Genes: WP_080884921.1 or WP_080888603.1

58. Phosphatidylglycerol transport via ABC system (n-C14:0, periplasm)
   ATP [cytosol] + H2O [cytosol] + Phosphatidylglycerol (ditetradecanoyl, n-C14:0) [cytosol] -> ADP [cytosol] + H+ [cytosol] + Phosphate [cytosol] + Phosphatidylglycerol (ditetradecanoyl, n-C14:0) [periplasm]
   Genes: WP_080884921.1 or WP_080888603.1

59. Phosphatidylglycerol transport via ABC system (n-C14:1, periplasm)
   ATP [cytosol] + H2O [cytosol] + Phosphatidylglycerol (ditetradec-7-enoyl, n-C14:1) [cytosol] -> ADP [cytosol] + H+ [cytosol] + Phosphate [cytosol] + Phosphatidylglycerol (ditetradec-7-enoyl, n-C14:1) [periplasm]
   Genes: WP_080884921.1 or WP_080888603.1

60. Phosphatidylglycerol transport via ABC system (n-C16:0, periplasm)
   ATP [cytosol] + H2O [cytosol] + Phosphatidylglycerol (dihexadecanoyl, n-C16:0) [cytosol] -> ADP [cytosol] + H+ [cytosol] + Phosphate [cytosol] + Phosphatidylglycerol (dihexadecanoyl, n-C16:0) [periplasm]
   Genes: WP_080884921.1 or WP_080888603.1

61. Phosphatidylglycerol transport via ABC system (n-C16:1, periplasm)
   ATP [cytosol] + H2O [cytosol] + Phosphatidylglycerol (dihexadec-9-enoyl, n-C16:1) [cytosol] -> ADP [cytosol] + H+ [cytosol] + Phosphate [cytosol] + Phosphatidylglycerol (dihexadec-9-enoyl, n-C16:1) [periplasm]
   Genes: WP_080884921.1 or WP_080888603.1

62. Phosphatidylglycerol transport via ABC system (n-C18:0, periplasm)
   ATP [cytosol] + H2O [cytosol] + Phosphatidylglycerol (dioctadecanoyl, n-C18:0) [cytosol] -> ADP [cytosol] + H+ [cytosol] + Phosphate [cytosol] + Phosphatidylglycerol (dioctadecanoyl, n-C18:0) [periplasm]
   Genes: WP_080884921.1 or WP_080888603.1

63. Phosphatidylglycerol transport via ABC system (n-C18:1, periplasm)
   ATP [cytosol] + H2O [cytosol] + Phosphatidylglycerol (dioctadec-11-enoyl, n-C18:1) [cytosol] -> ADP [cytosol] + H+ [cytosol] + Phosphate [cytosol] + Phosphatidylglycerol (dioctadec-11-enoyl, n-C18:1) [periplasm]
   Genes: WP_080884921.1 or WP_080888603.1

64. Phosphatidylglycerophosphate transport via ABC system (n-C12:0, periplasm)
   ATP [cytosol] + H2O [cytosol] + Phosphatidylglycerophosphate (didodecanoyl, n-C12:0) [cytosol] -> ADP [cytosol] + H+ [cytosol] + Phosphate [cytosol] + Phosphatidylglycerophosphate (didodecanoyl, n-C12:0) [periplasm]
   Genes: WP_080884921.1 or WP_080888603.1

65. Phosphatidylglycerophosphate transport via ABC system (n-C14:0, periplasm)
   ATP [cytosol] + H2O [cytosol] + Phosphatidylglycerophosphate (ditetradecanoyl, n-C14:0) [cytosol] -> ADP [cytosol] + H+ [cytosol] + Phosphate [cytosol] + Phosphatidylglycerophosphate (ditetradecanoyl, n-C14:0) [periplasm]
   Genes: WP_080884921.1 or WP_080888603.1

66. Phosphatidylglycerophosphate transport via ABC system (n-C14:1, periplasm)
   ATP [cytosol] + H2O [cytosol] + Phosphatidylglycerophosphate (ditetradec-7-enoyl, n-C14:1) [cytosol] -> ADP [cytosol] + H+ [cytosol] + Phosphate [cytosol] + Phosphatidylglycerophosphate (ditetradec-7-enoyl, n-C14:1) [periplasm]
   Genes: WP_080884921.1 or WP_080888603.1

67. Phosphatidylglycerophosphate transport via ABC system (n-C16:0, periplasm)
   ATP [cytosol] + H2O [cytosol] + Phosphatidylglycerophosphate (dihexadecanoyl, n-C16:0) [cytosol] -> ADP [cytosol] + H+ [cytosol] + Phosphate [cytosol] + Phosphatidylglycerophosphate (dihexadecanoyl, n-C16:0) [periplasm]
   Genes: WP_080884921.1 or WP_080888603.1

68. Phosphatidylglycerophosphate transport via ABC system (n-C16:1, periplasm)
   ATP [cytosol] + H2O [cytosol] + Phosphatidylglycerophosphate (dihexadec-9-enoyl, n-C16:1) [cytosol] -> ADP [cytosol] + H+ [cytosol] + Phosphate [cytosol] + Phosphatidylglycerophosphate (dihexadec-9-enoyl, n-C16:1) [periplasm]
   Genes: WP_080884921.1 or WP_080888603.1

69. Phosphatidylglycerophosphate transport via ABC system (n-C18:0, periplasm)
   ATP [cytosol] + H2O [cytosol] + Phosphatidylglycerophosphate (dioctadecanoyl, n-C18:0) [cytosol] -> ADP [cytosol] + H+ [cytosol] + Phosphate [cytosol] + Phosphatidylglycerophosphate (dioctadecanoyl, n-C18:0) [periplasm]
   Genes: WP_080884921.1 or WP_080888603.1

70. Phosphatidylglycerophosphate transport via ABC system (n-C18:1, periplasm)
   ATP [cytosol] + H2O [cytosol] + Phosphatidylglycerophosphate (dioctadec-11-enoyl, n-C18:1) [cytosol] -> ADP [cytosol] + H+ [cytosol] + Phosphate [cytosol] + Phosphatidylglycerophosphate (dioctadec-11-enoyl, n-C18:1) [periplasm]
   Genes: WP_080884921.1 or WP_080888603.1

71. Protoheme transport via ABC system (periplasm), EC 3.6.3.41
   ATP [cytosol] + H2O [cytosol] + Protoheme [cytosol] -> ADP [cytosol] + H+ [cytosol] + Phosphate [cytosol] + Protoheme [periplasm]
   Genes: WP_080885007.1 and WP_080885008.1 and WP_080885009.1

72. Inorganic diphosphatase (one proton translocation) (periplasm), EC 3.6.1.1
   H2O [cytosol] + Diphosphate [cytosol] -> 2 Phosphate [cytosol] + H+ [periplasm]
   Genes: WP_080884986.1

73. Na+/Proline-L symporter (periplasm)
   Sodium [periplasm] + L-Proline [periplasm] -> Sodium [cytosol] + L-Proline [cytosol]
   Genes: WP_080885269.1

74. Pyruvate reversible transport via proton symport (periplasm)
   H+ [periplasm] + Pyruvate [periplasm] <-> H+ [cytosol] + Pyruvate [cytosol]

75. Quinate transport (periplasm)
   Quinate [periplasm] <-> Quinate [cytosol]

76. Salmochelin S4 transport via ABC system periplasm
   ATP [cytosol] + H2O [cytosol] + Salmochelin-S4 [cytosol] -> ADP [cytosol] + H+ [cytosol] + Phosphate [cytosol] + Salmochelin-S4 [periplasm]
   Genes: WP_080885335.1

77. Sulfite transport via ABC system (periplasm)
   ATP [cytosol] + H2O [cytosol] + Sulfite [periplasm] -> ADP [cytosol] + H+ [cytosol] + Phosphate [cytosol] + Sulfite [cytosol]
   Genes: WP_080887296.1 and WP_080887297.1 and WP_080887299.1 and WP_080888592.1

78. D Tartrate facilitated transport periplasm
   D-tartrate [periplasm] <-> D-tartrate [cytosol]

79. Toluene transport via diffusion
   Toluene [periplasm] <-> Toluene [cytosol]

80. Urea transport via facilitate diffusion (periplasm)
   Urea [periplasm] <-> Urea [cytosol]
   Genes: WP_080886935.1

81. L-valine reversible transport via proton symport (periplasm)
   H+ [periplasm] + L-Valine [periplasm] <-> H+ [cytosol] + L-Valine [cytosol]

82. Arsenate reversible transport via symport (periplasm)
   H+ [periplasm] + Arsenate [periplasm] <-> Arsenate [cytosol] + H+ [cytosol]
   Genes: WP_080888542.1

83. Arsenate transporter via sodium antiport (periplasm)
   Arsenate [cytosol] + Sodium [periplasm] -> Sodium [cytosol] + Arsenate [periplasm]
   Genes: WP_080887185.1

84. Cadmium (Cd+2) transport out via proton antiport (periplasm)
   Cadmium [cytosol] + H+ [periplasm] + Potassium [periplasm] -> H+ [cytosol] + Potassium [cytosol] + Cadmium [periplasm]
   Genes: (WP_080886307.1 and WP_080887862.1 and WP_080888217.1 and WP_080888391.1) or (WP_080886308.1 and WP_080886638.1 and WP_080887708.1 and WP_080888391.1)

85. Ammonium transport out via K+ antiport (periplasm)
   Potassium [cytosol] + Ammonium [periplasm] -> Ammonium [cytosol] + Potassium [periplasm]
   Genes: WP_080888569.1

86. Cobalt transport out via proton antiporter (periplasm)
   Co2+ [cytosol] + H+ [periplasm] + Potassium [periplasm] -> H+ [cytosol] + Potassium [cytosol] + Co2+ [periplasm]
   Genes: (WP_080886307.1 and WP_080887862.1 and WP_080888217.1 and WP_080888391.1) or (WP_080886308.1 and WP_080886638.1 and WP_080887708.1 and WP_080888391.1)

87. Iron(II) transport out via antiport (periplasm)
   Fe2+ [cytosol] + H+ [periplasm] + Potassium [periplasm] -> H+ [cytosol] + Potassium [cytosol] + Fe2+ [periplasm]
   Genes: (WP_080886307.1 and WP_080887862.1 and WP_080888217.1 and WP_080888391.1) or (WP_080886308.1 and WP_080886638.1 and WP_080887708.1 and WP_080888391.1)

88. Zinc transport out via antiport (periplasm)
   Zinc [cytosol] + H+ [periplasm] + Potassium [periplasm] -> H+ [cytosol] + Potassium [cytosol] + Zinc [periplasm]
   Genes: (WP_080886307.1 and WP_080887862.1 and WP_080888217.1 and WP_080888391.1) or (WP_080886308.1 and WP_080886638.1 and WP_080887708.1 and WP_080888391.1)